Pcdhgb6
Organism: Mus musculus (translated from human by orthology)
Identifier: Q91XX4

Regulation collected from pathway and interaction resources:
Pcdhgb6 acts on Pcdhgb6 [CellChatDB; PMID 32694982, 35253643]
Il4r (Interleukin-4 receptor subunit alpha) acts on Pcdhgb6 [Cellinker; PMID 32589946]
Pcdha2 activates Pcdhgb6 [SIGNOR; PMID 16697637]
Pcdha9 (Protocadherin alpha-9) activates Pcdhgb6 [SIGNOR; PMID 16697637]
Ar (Androgen receptor) regulates transcription of Pcdhgb6 [HTRIdb; PMID 20610535]